Phytohormone action > cytokinin > perception and signal transduction > A-type ARR response negative regulator
Lotus japonicus, MapMan bin assignment (PLAZA 5.0)

Identifier: 11.4.2.5
Parent bin: Phytohormone action > cytokinin > perception and signal transduction

Genes assigned to this bin (9):
LjContig00485g0018449, Lj1g0015853, Lj3g0013668, Lj1g0022107, Lj4g0019308, Lj2g0021492, Lj3g0019601, Lj1g0007309, Lj1g0019360
